Entner-Doudoroff pathway in Koleobacter methoxysyntrophicus NRmbB1

Genome GCF_017301615.1 (Clostridia); 1 of 1 orthologous groups present.

- Eda, 2-keto-3-deoxy-6-phosphogluconate aldolase (COG0800; EC 4.1.2.14): H0A61_RS05040 (WP_241754952.1, 217 aa), H0A61_RS06285 (WP_206709101.1, 96 aa), H0A61_RS06290 (WP_206709102.1, 215 aa), H0A61_RS08235 (WP_206706640.1, 216 aa), H0A61_RS15520 (WP_206709100.1, 67 aa)
  2-dehydro-3-deoxy-6-phospho-D-gluconate = D-glyceraldehyde 3-phosphate + pyruvate
